Organism: Rohdeia mirabilis. Proteins placed by automatic annotation (unreviewed entries).

Sub-pathway: isopentenyl diphosphate from 1-deoxy-D-xylulose 5-phosphate
Step 1 of 6: 1-deoxy-D-xylulose-5-phosphate reductoisomerase (EC 1.1.1.267). Genes: dxr (Pla163_20970, A0A518D0I8)
  2-C-methyl-D-erythritol 4-phosphate + NADP(+) = 1-deoxy-D-xylulose 5-phosphate + NADPH + H(+) [RHEA:13717]
Step 2 of 6: 2-C-methyl-D-erythritol 4-phosphate cytidylyltransferase (EC 2.7.7.60). Genes: ispD (Pla163_11820, A0A518CXZ4)
  2-C-methyl-D-erythritol 4-phosphate + CTP + H(+) = 4-CDP-2-C-methyl-D-erythritol + diphosphate [RHEA:13429]
Step 3 of 6: 4-(cytidine 5'-diphospho)-2-C-methyl-D-erythritol kinase (EC 2.7.1.148). Genes: ispE (Pla163_17590, A0A518CZJ6)
  4-CDP-2-C-methyl-D-erythritol + ATP = 4-CDP-2-C-methyl-D-erythritol 2-phosphate + ADP + H(+) [RHEA:18437]
Step 4 of 6: 2-C-methyl-D-erythritol 2,4-cyclodiphosphate synthase (EC 4.6.1.12). Genes: ispF (Pla163_11810, A0A518CXW9)
  4-CDP-2-C-methyl-D-erythritol 2-phosphate = 2-C-methyl-D-erythritol 2,4-cyclic diphosphate + CMP [RHEA:23864]
Step 5 of 6: (E)-4-hydroxy-3-methylbut-2-enyl-diphosphate synthase (flavodoxin) (EC 1.17.7.3). Genes: ispG (Pla163_36580, A0A518D4V1)
  (2E)-4-hydroxy-3-methylbut-2-enyl diphosphate + oxidized [flavodoxin] + H2O + 2 H(+) = 2-C-methyl-D-erythritol 2,4-cyclic diphosphate + reduced [flavodoxin] [RHEA:43604]
Step 6 of 6: 4-hydroxy-3-methylbut-2-enyl diphosphate reductase (EC 1.17.7.4). Genes: ispH (Pla163_04180, A0A518CVR9)
  dimethylallyl diphosphate + 2 oxidized [2Fe-2S]-[ferredoxin] + H2O = (2E)-4-hydroxy-3-methylbut-2-enyl diphosphate + 2 reduced [2Fe-2S]-[ferredoxin] + 2 H(+) [RHEA:24825]
  isopentenyl diphosphate + 2 oxidized [2Fe-2S]-[ferredoxin] + H2O = (2E)-4-hydroxy-3-methylbut-2-enyl diphosphate + 2 reduced [2Fe-2S]-[ferredoxin] + 2 H(+) [RHEA:24488]

Pathway: isopentenyl diphosphate biosynthesis via DXP pathway (isoprenoid biosynthesis) in Rohdeia mirabilis.
